Cholesterol biosynthesis in Acrocephalus arundinaceus

Class: Steroid biosynthesis. Proteins placed by automatic annotation (unreviewed entries).

Member: diphosphomevalonate decarboxylase (EC 4.1.1.33). Genes: Mvd (ACRARU_R01402, A0A7K7PXJ0)
  (R)-5-diphosphomevalonate + ATP = isopentenyl diphosphate + ADP + CO2 + phosphate [RHEA:23732]
Member: 7-dehydrocholesterol reductase (EC 1.3.1.21). Genes: Dhcr7 (ACRARU_R09964, A0A7K7PRZ1)
  cholesterol + NADP(+) = 7-dehydrocholesterol + NADPH + H(+) [RHEA:23984]
  7-dehydrodesmosterol + NADPH + H(+) = desmosterol + NADP(+) [RHEA:46740]
Member: Delta(14)-sterol reductase (EC 1.3.1.70). Genes: Lbr (ACRARU_R02787, A0A7K7PTX0)
  4,4-dimethyl-8,14-cholestadien-3beta-ol + NADPH + H(+) = 4,4-dimethyl-5alpha-cholest-8-en-3beta-ol + NADP(+) [RHEA:46812]
  5alpha-cholest-8,14-dien-3beta-ol + NADPH + H(+) = 5alpha-cholest-8-en-3beta-ol + NADP(+) [RHEA:46456]
  4,4-dimethyl-5alpha-cholesta-8,24-dien-3beta-ol + NADP(+) = 4,4-dimethyl-5alpha-cholesta-8,14,24-trien-3beta-ol + NADPH + H(+) [RHEA:18561]
